One subsystem of EMBL GEMs Altererythrobacter namhicola JCM 16345, a genome-scale metabolic model of Altererythrobacter namhicola JCM 16345: 11 reactions and 18 genes.
The model file names no subsystems; reactions are grouped by the subsystem or pathway that their identifiers have in BiGG, VMH, KEGG or MetaCyc, so a group may be only a fragment of its pathway.

- Glycerol 3-phosphate + Ubiquinone-8 => Dihydroxyacetone phosphate + Ubiquinol-8 in the cytosol. Glycerol-3-phosphate dehydrogenase (ubiquinone-8), encoded by WP_067788585.1.
- Ubiquinone-8 [cytosol] + D-Glucose [periplasm] + H2O [periplasm] => Ubiquinol-8 [cytosol] + D-Gluconate [periplasm] + H+ [periplasm]. Glucose dehydrogenase (ubiquinone-8 as acceptor) (periplasm), encoded by WP_067785376.1 or WP_067786785.1.
- H+ + Nicotinamide adenine dinucleotide - reduced + Ubiquinone-8 => Nicotinamide adenine dinucleotide + Ubiquinol-8 in the cytosol. NADH dehydrogenase (ubiquinone-8 ), encoded by WP_067787894.1.
- H+ + Nicotinamide adenine dinucleotide phosphate - reduced + Ubiquinone-8 => Nicotinamide adenine dinucleotide phosphate + Ubiquinol-8 in the cytosol. NADPH Quinone Reductase (Ubiquinone-8), encoded by WP_067784390.1.
- Nicotinamide adenine dinucleotide + Nicotinamide adenine dinucleotide phosphate - reduced => Nicotinamide adenine dinucleotide - reduced + Nicotinamide adenine dinucleotide phosphate in the cytosol. NAD transhydrogenase (EC 1.6.1.3), encoded by WP_067786800.1 and WP_083989266.1.
- H+ + Nicotinamide adenine dinucleotide phosphate - reduced + Ubiquinone => Nicotinamide adenine dinucleotide phosphate + Ubiquinol in the cytosol. QRr, encoded by WP_067785321.1.
- Nicotinamide adenine dinucleotide - reduced [cytosol] + Nicotinamide adenine dinucleotide phosphate [cytosol] + 2 H+ [extracellular space] => 2 H+ [cytosol] + Nicotinamide adenine dinucleotide [cytosol] + Nicotinamide adenine dinucleotide phosphate - reduced [cytosol]. NAD(P) transhydrogenase (EC 1.6.1.1), encoded by WP_067786800.1 and WP_083989266.1.
- Nicotinamide adenine dinucleotide - reduced [cytosol] + Nicotinamide adenine dinucleotide phosphate [cytosol] + 2 H+ [periplasm] => 2 H+ [cytosol] + Nicotinamide adenine dinucleotide [cytosol] + Nicotinamide adenine dinucleotide phosphate - reduced [cytosol]. NAD(P) transhydrogenase (periplasm) (EC 1.6.1.1), encoded by WP_067786800.1 and WP_083989266.1.
- H+ + Nicotinamide adenine dinucleotide phosphate - reduced + Oxidized thioredoxin => Nicotinamide adenine dinucleotide phosphate + Reduced thioredoxin in the cytosol. Thioredoxin reductase (NADPH) (EC 1.8.1.9), encoded by WP_067784714.1 or WP_067786195.1 or WP_067786750.1 or WP_083989129.1 or (WP_067786195.1 and WP_067786602.1) or (WP_067786195.1 and WP_067788066.1).
- 2 H+ [cytosol] + 2 Ferricytochrome c [cytosol] + Ubiquinol [cytosol] => 2 H+ [extracellular space] + 2 Ferrocytochrome c C42H53FeN8O6S2 [cytosol] + Ubiquinone [cytosol]. CYO1a, no gene assigned.
- 0.5 O2 + 2 Ferrocytochrome c C42H53FeN8O6S2 => H2O + 2 Ferricytochrome c in the cytosol. CYO1b, encoded by WP_067786626.1 and WP_067786628.1 and WP_067786630.1 and WP_083989256.1.

Genes: WP_067786626.1, WP_067786628.1, WP_067786630.1, WP_083989256.1, WP_067788585.1, WP_067785376.1, WP_067786785.1, WP_067787894.1, WP_067784390.1, WP_067786800.1, WP_083989266.1, WP_067785321.1, WP_067784714.1, WP_067786195.1, WP_067786750.1, WP_083989129.1, WP_067786602.1, WP_067788066.1

Subsystem: Oxidative Phosphorylation